One subsystem of phaeogem Schizocladia ischiensis, a genome-scale metabolic model of Schizocladia ischiensis: 11 reactions and 56 genes.

- D-sedoheptulose 7-phosphate + D-glyceraldehyde 3-phosphate ⇌ D-ribose 5-phosphate + D-xylulose 5-phosphate in the cytosol. Sedoheptulose-7-phosphate:D-glyceraldehyde-3-phosphate, encoded by (S_ischiensis_contig19_5143_1) or (S_ischiensis_contig46_13417_1) or (S_ischiensis_contig1_878_1) or (S_ischiensis_contig43_12961_1) or (S_ischiensis_contig74_18811_1) or (S_ischiensis_contig74_18812_1).
- D-ribose 5-phosphate ⇌ D-ribulose 5-phosphate in the cytosol. D-Ribose-5-phosphate ketol-isomerase, encoded by (S_ischiensis_contig12_2559_1) or (S_ischiensis_contig38_11435_1) or (S_ischiensis_contig12_2559_1 and S_ischiensis_contig44_13061_1) or (S_ischiensis_contig18_4647_1).
- D-ribulose 5-phosphate ⇌ D-xylulose 5-phosphate in the cytosol. D-Ribulose-5-phosphate 3-epimerase, encoded by (S_ischiensis_contig21_6252_1) or (S_ischiensis_contig3_9624_1) or (S_ischiensis_contig53_15050_1).
- 2-phospho-D-glycerate ⇌ phosphoenolpyruvate + H2O in the cytosol. 2-Phospho-D-glycerate hydro-lyase, encoded by (S_ischiensis_contig1_610_1) or (S_ischiensis_contig10_1634_1) or (S_ischiensis_contig10_1634_1 and S_ischiensis_contig1_610_1).
- H+ + phosphoenolpyruvate + ADP → pyruvate + ATP in the cytosol. ATP:pyruvate O2-phosphotransferase, encoded by (S_ischiensis_contig15_3767_1) or (S_ischiensis_contig38_11517_1) or (S_ischiensis_contig1_613_1) or (S_ischiensis_contig25_7899_1).
- 2-phospho-D-glycerate ⇌ 3-phospho-D-glycerate in the cytosol. 2-Phospho-D-glycerate 2,3-phosphomutase, encoded by (S_ischiensis_contig3_9369_1) or (S_ischiensis_contig24_7584_1) or (S_ischiensis_contig56_15667_1) or (S_ischiensis_contig78_19143_1) or (S_ischiensis_contig71_18492_1) or (S_ischiensis_contig49_13891_1) or (S_ischiensis_contig21_6406_1) or (S_ischiensis_contig87_20241_1) or (S_ischiensis_contig3_8999_1) or (S_ischiensis_contig1_750_1).
- 3-phospho-D-glycerate + ATP ⇌ 3-phospho-D-glyceroyl phosphate + ADP in the cytosol. ATP:3-phospho-D-glycerate 1-phosphotransferase, encoded by (S_ischiensis_contig105_1848_1 and S_ischiensis_contig38_11646_1) or (S_ischiensis_contig1_1027_1 and S_ischiensis_contig1_93_1) or (S_ischiensis_contig9_20834_1) or (S_ischiensis_contig38_11646_1) or (S_ischiensis_contig105_1848_1) or (S_ischiensis_contig1_93_1) or (S_ischiensis_contig24_7540_1) or (S_ischiensis_contig1_1027_1) or (S_ischiensis_contig62_17056_1) or (S_ischiensis_contig24_7539_1) or (S_ischiensis_contig2_5182_1) or (S_ischiensis_contig24_7539_1 and S_ischiensis_contig24_7540_1) or (S_ischiensis_contig3_9115_1 and S_ischiensis_contig78_19127_1).
- D-glyceraldehyde 3-phosphate + phosphate + NAD+ ⇌ H+ + 3-phospho-D-glyceroyl phosphate + NADH in the cytosol. D-Glyceraldehyde-3-phosphate:NAD+ oxidoreductase(phosphorylating), encoded by (S_ischiensis_contig28_8547_1) or (S_ischiensis_contig28_8585_1) or (S_ischiensis_contig26_8070_1) or (S_ischiensis_contig14_3355_1) or (S_ischiensis_contig41_12563_1) or (S_ischiensis_contig108_1924_1).
- D-glucopyranose + ATP → D-glucopyranose 6-phosphate + ADP + H+ in the cytosol. ATP:D-glucose 6-phosphotransferase, encoded by (S_ischiensis_contig96_21101_1) or (S_ischiensis_contig55_15441_1) or (S_ischiensis_contig11_2108_1) or (S_ischiensis_contig1_636_1).
- α-D-glucose 6-phosphate ⇌ β-D-fructofuranose 6-phosphate in the cytosol. beta-D-Glucose 6-phosphate ketol-isomerase, encoded by (S_ischiensis_contig13_2923_1) or (S_ischiensis_contig10_1363_1) or (S_ischiensis_contig31_9927_1 and S_ischiensis_contig31_9928_1) or (S_ischiensis_contig31_9927_1).
- D-sedoheptulose 7-phosphate + D-glyceraldehyde 3-phosphate ⇌ β-D-fructofuranose 6-phosphate + D-erythrose 4-phosphate in the cytosol. Sedoheptulose-7-phosphate:D-glyceraldehyde-3-phosphate, encoded by (S_ischiensis_contig15_3858_1) or (S_ischiensis_contig22_6762_1).

Subsystem: Bifidobacterium shunt